Peptidoglycan recycling in Vibrio toranzoniae

Class: Cell wall biogenesis. Proteins placed by automatic annotation (unreviewed entries).

Member: N-acetylglucosamine kinase (EC 2.7.1.59). Genes: nagK (APQ14_05285, A0A109D9Z5)
  N-acetyl-D-glucosamine + ATP = N-acetyl-D-glucosamine 6-phosphate + ADP + H(+) [RHEA:17417]
Member: anhydro-N-acetylmuramic acid kinase (EC 2.7.1.170). Genes: anmK (APQ14_02305, A0A120DHD2)
  1,6-anhydro-N-acetyl-beta-muramate + ATP + H2O = N-acetyl-D-muramate 6-phosphate + ADP + H(+) [RHEA:24952]
Member: N-acetylmuramic acid 6-phosphate etherase (EC 4.2.1.126). Genes: murQ (APQ14_02300, A0A120DHD3)
  N-acetyl-D-muramate 6-phosphate + H2O = N-acetyl-D-glucosamine 6-phosphate + (R)-lactate [RHEA:26410]
Member: UDP-N-acetylmuramate L-alanyl-gamma-D-glutamyl-meso-2,6-diaminoheptanedioate ligase (EC 6.3.2.45). Genes: mpl (APQ14_11755, A0A109D744)
  UDP-N-acetyl-alpha-D-muramate + L-alanyl-gamma-D-glutamyl-meso-2,6-diaminopimelate + ATP = UDP-N-acetyl-alpha-D-muramoyl-L-alanyl-gamma-D-glutamyl-meso-2,6-diaminopimelate + ADP + phosphate + H(+) [RHEA:29563]
Other members. Genes: nagZ (APQ14_02325, A0A109DBA2)
